Pentose phosphate pathway in Pelotomaculum thermopropionicum (strain DSM 13744 / JCM 10971 / SI)
Subsystem of Path2Models BMID000000141102, a genome-scale metabolic model of Pelotomaculum thermopropionicum (strain DSM 13744 / JCM 10971 / SI). It holds 17 reactions and 19 genes.
The model assigns no subsystems; reactions are grouped by the KEGG pathway of their KEGG reaction, so a group may be only a fragment of its pathway. Arrows are two-way because the pipeline did not curate directions.

- D-fructofuranose 1,6-bisphosphate(4-) <=> D-glyceraldehyde 3-phosphate + glycerone phosphate in the intracellular. D-fructose-1,6-bisphosphate D-glyceraldehyde-3-phosphate-lyase (glycerone-phosphate-forming) (EC 4.1.2.13), encoded by PTH_0932 or PTH_2838. KEGG R01068, R01070.
- D-glyceraldehyde 3-phosphate + acetaldehyde <=> 2-deoxy-D-ribofuranose 5-phosphate(2-) in the intracellular. 2-deoxy-D-ribose-5-phosphate acetaldehyde-lyase (D-glyceraldehyde-3-phosphate-forming) (EC 4.1.2.4), encoded by PTH_1389. KEGG R01066.
- 2-deoxy-alpha-D-ribose 1-phosphate(2-) <=> 2-deoxy-D-ribofuranose 5-phosphate(2-) in the intracellular. 2-deoxy-D-ribose 1-phosphate 1,5-phosphomutase (EC 5.4.2.7), encoded by PTH_1211. KEGG R02749.
- sedoheptulose 7-phosphate(2-) + D-glyceraldehyde 3-phosphate <=> D-xylulose 5-phosphate(2-) + D-ribose 5-phosphate in the intracellular. Sedoheptulose-7-phosphate:D-glyceraldehyde-3-phosphate glycolaldehyde transferase (EC 2.2.1.1), encoded by PTH_2749 or PTH_2750. KEGG R01641.
- H(+) + AMP + 5-phosphoribosyl diphosphate <=> ATP + D-ribose 5-phosphate in the intracellular. ATP:D-ribose-5-phosphate diphosphotransferase (EC 2.7.6.1), encoded by PTH_0105. KEGG R01049.
- alpha-D-ribose 1-phosphate(2-) <=> D-ribose 5-phosphate in the intracellular. D-Ribose 1,5-phosphomutase (EC 5.4.2.2, 5.4.2.7), encoded by PTH_1211 or PTH_0398. KEGG R01057.
- D-ribulose 5-phosphate(2-) <=> D-ribose 5-phosphate in the intracellular. D-ribose-5-phosphate aldose-ketose-isomerase (EC 5.3.1.20, 5.3.1.6), encoded by PTH_2825. KEGG R01056.
- D-xylulose 5-phosphate(2-) <=> D-ribulose 5-phosphate(2-) in the intracellular. D-Ribulose-5-phosphate 3-epimerase (EC 5.1.3.1), encoded by PTH_1779. KEGG R01529.
- D-xylulose 5-phosphate(2-) + D-erythrose 4-phosphate(2-) <=> D-glyceraldehyde 3-phosphate + beta-D-fructofuranose 6-phosphate(2-) in the intracellular. D-Fructose 6-phosphate:D-glyceraldehyde-3-phosphate glycolaldehyde transferase (EC 2.2.1.1), encoded by PTH_2749 or PTH_2750. KEGG R01067, R01830.
- D-erythrose 4-phosphate(2-) + beta-D-fructofuranose 6-phosphate(2-) <=> sedoheptulose 7-phosphate(2-) + D-glyceraldehyde 3-phosphate in the intracellular. sedoheptulose-7-phosphate:D-glyceraldehyde-3-phosphate glyceronetransferase (EC 2.2.1.2), encoded by PTH_2837. KEGG R01827, R08575.
- H2O + NADP(+) + D-glyceraldehyde 3-phosphate <=> 2 H(+) + 3-phospho-D-glycerate + NADPH in the intracellular. D-glyceraldehyde 3-phosphate:NADP+ oxidoreductase (EC 1.2.1.9), encoded by PTH_0610 or PTH_0852 or PTH_0921 or PTH_2604 or PTH_2897. KEGG R01058.
- H(+) + D-fructofuranose 1,6-bisphosphate(4-) + ADP <=> ATP + beta-D-fructofuranose 6-phosphate(2-) in the intracellular. ATP:D-fructose-6-phosphate 1-phosphotransferase (EC 2.7.1.11), encoded by PTH_1386 or PTH_2215 or PTH_0932. KEGG R00756, R04779.
- H2O + D-fructofuranose 1,6-bisphosphate(4-) <=> beta-D-fructofuranose 6-phosphate(2-) + phosphate in the intracellular. D-Fructose-1,6-bisphosphate 1-phosphohydrolase (EC 3.1.3.11), encoded by PTH_0932 or PTH_1386 or PTH_2215. KEGG R00762, R04780.
- beta-D-fructofuranose 6-phosphate(2-) <=> alpha-D-glucose 6-phosphate(2-) in the intracellular. alpha-D-Glucose 6-phosphate ketol-isomerase (EC 5.3.1.9), encoded by PTH_2731. KEGG R02740.
- alpha-D-glucose 6-phosphate(2-) <=> beta-D-glucose 6-phosphate(2-) in the intracellular. alpha-D-Glucose 6-phosphate ketol-isomerase (EC 5.1.3.15, 5.3.1.9), encoded by PTH_2731. KEGG R02739.
- H(+) + AMP + D-fructofuranose 1,6-bisphosphate(4-) <=> ADP + beta-D-fructofuranose 6-phosphate(2-) in the intracellular. ADP:D-fructose-6-phosphate 1-phosphotransferase (EC 2.7.1.146), encoded by PTH_0932 or PTH_1386 or PTH_2215. KEGG R05805, R09084.
- H(+) + reduced ferredoxin + D-glycerate <=> oxidized ferredoxin + H2O + D-glyceraldehyde in the intracellular. glyceraldehyde ferredoxin oxidoreductase (EC 1.2.7.5), encoded by PTH_0610 or PTH_0852 or PTH_0921 or PTH_2604 or PTH_2897. KEGG R08571.

Genes: PTH_0932, PTH_2838, PTH_1386, PTH_2215, PTH_2731, PTH_1211, PTH_1389, PTH_0105, PTH_0398, PTH_2749, PTH_2750, PTH_2825, PTH_1779, PTH_2837, PTH_0610, PTH_0852, PTH_0921, PTH_2604, PTH_2897